Organism: Paraburkholderia diazotrophica. Proteins placed by automatic annotation (unreviewed entries).

Sub-pathway: phosphatidylethanolamine from CDP-diacylglycerol
Step 2 of 2: phosphatidylserine decarboxylase (EC 4.1.1.65). Genes: psd (SAMN05192539_100449, A0A1H6TJ81)
  a 1,2-diacyl-sn-glycero-3-phospho-L-serine + H(+) = a 1,2-diacyl-sn-glycero-3-phosphoethanolamine + CO2 [RHEA:20828]

Pathway: phosphatidylethanolamine biosynthesis (phospholipid metabolism) in Paraburkholderia diazotrophica.
